MapMan bin: Cytoskeleton organisation > microfilament network > actin-membrane compartment interaction > NET-type actin-membrane nexus protein families > actin-binding protein (NET1)
Species: Lotus japonicus
Database: MapMan bin assignment (PLAZA 5.0)
Identifier: 20.2.5.1.1
Parent bin: Cytoskeleton organisation > microfilament network > actin-membrane compartment interaction > NET-type actin-membrane nexus protein families

Genes assigned to this bin (4):
Lj5g0015567, Lj1g0023364, Lj5g0004600, LjContig00408g0023554
